L-threonine degradation via oxydo-reductase pathway in Paenimyroides baculatum

Class: Amino-acid degradation. Proteins placed by automatic annotation (unreviewed entries).

Sub-pathway: glycine from L-threonine
Step 2 of 2: glycine C-acetyltransferase (EC 2.3.1.29). Genes: kbl (F0460_01205, A0A5M6CY89)
  glycine + acetyl-CoA = (2S)-2-amino-3-oxobutanoate + CoA [RHEA:20736]
